Organism: Catharus fuscescens. Proteins placed by automatic annotation (unreviewed entries).

Member: NADP-retinol dehydrogenase (EC 1.1.1.300). Genes: Rdh10 (CATFUS_R13831, A0A7L2CTW7)
  all-trans-retinol + NADP(+) = all-trans-retinal + NADPH + H(+) [RHEA:25033]

Pathway: retinol metabolism (cofactor metabolism) in Catharus fuscescens.
